Pathway: Fructose and mannose metabolism - Nonlabens sp. MB-3u-79
KEGG pathway nob00051
Organism: Nonlabens sp. MB-3u-79 (Prokaryotes > Bacteria > Bacteroidota > Nonlabens)
Genes are placed on KEGG's reference pathway by orthology. The organism may not use every step.
Class: Metabolism > Carbohydrate metabolism

GDP-Man biosynthesis, Fru-6P => GDP-Man (module M01000, complete in this genome):
1) D-Fructose 6-phosphate <=> D-Mannose 6-phosphate. D-Mannose 6-phosphate <=> D-Fructose 6-phosphate (R00772, EC 5.3.1.8). Catalysed by mannose-6-phosphate isomerase: CW736_00255, CW736_02750, CW736_09185.
2) D-Mannose 6-phosphate <=> D-Mannose 1-phosphate (R01818, EC 5.4.2.8). Catalysed by phosphomannomutase: glmM (CW736_12375).
3) D-Mannose 1-phosphate => GDP-mannose. GTP + D-Mannose 1-phosphate <=> Diphosphate + GDP-mannose (R00885, EC 2.7.7.13). Catalysed by mannose-1-phosphate guanylyltransferase: CW736_13790.

GDP-L-Fuc biosynthesis, GDP-Man => GDP-L-Fuc (module M01016, complete in this genome):
1) GDP-mannose => GDP-4-dehydro-6-deoxy-D-mannose. GDP-mannose <=> GDP-4-dehydro-6-deoxy-D-mannose + H2O (R00888, EC 4.2.1.47). Catalysed by GDPmannose 4,6-dehydratase: gmd (CW736_04260).
2) GDP-4-dehydro-6-deoxy-D-mannose => GDP-L-fucose. GDP-L-fucose + NADP+ <=> GDP-4-dehydro-6-deoxy-D-mannose + NADPH + H+ (R05692, EC 1.1.1.271). Catalysed by GDP-L-fucose synthase: CW736_04255.

Further reactions:
- D-Fructose 6-phosphate => D-Fructose 1,6-bisphosphate. ATP + D-Fructose 6-phosphate <=> ADP + D-Fructose 1,6-bisphosphate (R00756, EC 2.7.1.11). Catalysed by 6-phosphofructokinase 1: pfkA (CW736_11205); 6-phosphofructokinase 2: CW736_12055.
- D-Fructose 1,6-bisphosphate => D-Fructose 6-phosphate. D-Fructose 1,6-bisphosphate + H2O <=> D-Fructose 6-phosphate + Orthophosphate (R00762, EC 3.1.3.11). Catalysed by fructose-1,6-bisphosphatase I: CW736_05760.
- D-Fructose 1,6-bisphosphate <=> D-Glyceraldehyde 3-phosphate. D-Fructose 1,6-bisphosphate <=> Glycerone phosphate + D-Glyceraldehyde 3-phosphate (R01068, EC 4.1.2.13). Catalysed by fructose-bisphosphate aldolase, class II: CW736_06385.
- D-Glyceraldehyde 3-phosphate <=> Glycerone phosphate (R01015, EC 5.3.1.1). Catalysed by triosephosphate isomerase (TIM): CW736_00425.
- D-Fructose 1-phosphate <=> Glycerone phosphate + D-Glyceraldehyde (R02568, EC 4.1.2.13). Catalysed by fructose-bisphosphate aldolase, class II: CW736_06385.
- D-Allose 6-phosphate <=> D-Allulose 6-phosphate (R09030, EC 5.3.1.6). Catalysed by ribose 5-phosphate isomerase B: CW736_04415.

Modules complete in this genome:
- GDP-L-Fuc biosynthesis, GDP-Man => GDP-L-Fuc (M01016)
- GDP-Man biosynthesis, Fru-6P => GDP-Man (M01000)
